7-cyano-7-deazaguanine biosynthesis in Sphaerobacter thermophilus DSM 20745

Class: Purine metabolism. Proteins placed by automatic annotation (unreviewed entries).

Member: 6-carboxytetrahydropterin synthase (EC 4.1.2.50). Genes: Sthe_3312 (D1CA69)
  7,8-dihydroneopterin 3'-triphosphate + H2O = 6-carboxy-5,6,7,8-tetrahydropterin + triphosphate + acetaldehyde + 2 H(+) [RHEA:27966]
Member: 7-cyano-7-deazaguanine synthase (EC 6.3.4.20). Genes: queC (Sthe_0321, D1C6Z9)
  7-carboxy-7-carbaguanine + NH4(+) + 2 ATP = 7-cyano-7-carbaguanine + 2 AMP + 2 diphosphate + 2 H(+) [RHEA:27982]
